2666100.4 (emmamglass/Bacterial_Pathogens_GENRE_Database): Pyruvate metabolism
Organism: Neisseria brasiliensis
13 reactions and 18 genes.
The model file names no subsystems; reactions are grouped by the subsystem or pathway that their identifiers have in BiGG, VMH, KEGG or MetaCyc, so a group may be only a fragment of its pathway.
Identifiers like nbl:GJV52_07185 are KEGG genes, often of other species, which seem to stand in for this genome's matching genes.

reaction | equation | compartment | EC | gene rule | PMID
Glyoxalase Ii | (R)-S-Lactoylglutathione + H2O <=> D-Lactate + GSH + H+ | cytosol | 3.1.2.6 | nbl:GJV52_07185 or nbl:GJV52_09630 or srg:XF24_00487 | -
(R)-S-Lactoylglutathione methylglyoxal-lyase (isomerizing) | (R)-S-Lactoylglutathione <=> 2-Oxopropanal + GSH | cytosol | 4.4.1.5 | nbl:GJV52_02400 or far:ABE41_008000 | -
Aldehyde Dehydrogenase | H2O + NAD + 2-Oxopropanal <=> NADH + Pyruvate + 2 H+ | cytosol | 1.2.1.22, 1.2.1.23, 1.2.1.3 | nbl:GJV52_06830 | -
Pyruvate Formate Lyase | CoA + Pyruvate <=> Acetyl-CoA + Formate | cytosol | 2.3.1.54 | salg:BS332_16400 or nbl:GJV52_10040 | -
Acetyl-CoA hydrolase | H2O + Acetyl-CoA => CoA + Acetate + H+ | cytosol | 3.1.2.1 | rle:pRL90030 | -
D-Lactate Dehydrogenase | NAD + D-Lactate <=> NADH + Pyruvate + H+ | cytosol | 1.1.1.28 | nbl:GJV52_00935 | -
ATP:pyruvate, water phosphotransferase | H2O + ATP + Pyruvate => Phosphate + AMP + Phosphoenolpyruvate + 3 H+ | cytosol | 2.7.9.2 | nbl:GJV52_08630 | -
Phosphoenolpyruvate Carboxylase | Phosphoenolpyruvate + H2O + CO2 <=> Phosphate + Oxaloacetate + H+ | cytosol | 4.1.1.31 | nbl:GJV52_03880 | -
(S)-Malate:(acceptor) oxidoreductase | FAD + L-Malate <=> FADH2 + Oxaloacetate | cytosol | 1.1.5.4 | acti:UA75_05545 or nbl:GJV52_04860 | -
NTP:pyruvate O2-phosphotransferase | NTP + Pyruvate <=> NDP + Phosphoenolpyruvate + H+ | cytosol | 2.7.1.40 | nbl:GJV52_06215 | -
Malate Dehydrogenase (Oxaloacetate Decarboxylating) (Nadp+) | NADP + L-Malate <=> NADPH + CO2 + Pyruvate | cytosol | 1.1.1.40 | nbl:GJV52_01470 | -
L-Lactate Dehydrogenase (Ferricytochrome) | L-Lactate + 2 Cytochrome c3+ <=> Pyruvate + 2 H+ + 2 Cytochrome c2+ | cytosol | 1.1.2.3 | spiu:SPICUR_03650 or nbl:GJV52_05840 | -
(S)-lactaldehyde:NAD+ oxidoreductase | L-Lactaldehyde + H2O + NAD <=> NADH + 2 H+ + L-Lactate | cytosol | 1.2.1.-, 1.2.1.21, 1.2.1.22 | nbl:GJV52_06830 | -

Genes: nbl:GJV52_07185, nbl:GJV52_09630, srg:XF24_00487, salg:BS332_16400, nbl:GJV52_10040, nbl:GJV52_03880, acti:UA75_05545, nbl:GJV52_04860, nbl:GJV52_00935, nbl:GJV52_02400, far:ABE41_008000, nbl:GJV52_08630, nbl:GJV52_01470, spiu:SPICUR_03650, nbl:GJV52_05840, rle:pRL90030, nbl:GJV52_06830, nbl:GJV52_06215